XMP biosynthesis via salvage pathway in Bacteroides pyogenes

Class: Purine metabolism. Proteins placed by automatic annotation (unreviewed entries).

Sub-pathway: XMP from xanthine
Step 1 of 1: xanthine phosphoribosyltransferase (EC 2.4.2.22). Genes: xpt (FNJ60_05790, A0A5D3EUM2)
  XMP + diphosphate = xanthine + 5-phospho-alpha-D-ribose 1-diphosphate [RHEA:10800]
